Pathway: One carbon pool by folate - Bombus huntii (Hunt bumble bee)
KEGG pathway bhun00670
Organism: Bombus huntii (Hunt bumble bee) (Eukaryotes > Animals > Insects > Hymenoptera)
Genes are placed on KEGG's reference pathway by orthology. The organism may not use every step.
Class: Metabolism > Metabolism of cofactors and vitamins

C1-unit interconversion, eukaryotes (module M00141, complete in this genome)
Step 1: Tetrahydrofolate <=> 5,10-Methylenetetrahydrofolate. 5,10-Methylenetetrahydrofolate + Glycine + H2O <=> Tetrahydrofolate + L-Serine (R00945, EC 2.1.2.1). Catalysed by glycine hydroxymethyltransferase: Shmt (126864024).
Step 2: 5,10-Methylenetetrahydrofolate <=> 5,10-Methenyltetrahydrofolate. 5,10-Methylenetetrahydrofolate + NADP+ <=> 5,10-Methenyltetrahydrofolate + NADPH (R01220, EC 1.5.1.5). Catalysed by methylenetetrahydrofolate dehydrogenase (NADP+) / methenyltetrahydrofolate cyclohydrolase / formyltetrahydrofolate synthetase: pug (126871792). Alternatively: 5,10-Methylenetetrahydrofolate + NAD+ <=> 5,10-Methenyltetrahydrofolate + NADH (R01218, EC 1.5.1.15). Catalysed by methylenetetrahydrofolate dehydrogenase(NAD+) / 5,10-methenyltetrahydrofolate cyclohydrolase: Nmdmc (126863652).
Step 3: 5,10-Methenyltetrahydrofolate <=> 10-Formyltetrahydrofolate. 5,10-Methenyltetrahydrofolate + H2O <=> 10-Formyltetrahydrofolate + H+ (R01655, EC 3.5.4.9). Catalysed by methylenetetrahydrofolate dehydrogenase (NADP+) / methenyltetrahydrofolate cyclohydrolase / formyltetrahydrofolate synthetase: pug; methylenetetrahydrofolate dehydrogenase(NAD+) / 5,10-methenyltetrahydrofolate cyclohydrolase: Nmdmc.
Step 4: 10-Formyltetrahydrofolate <=> Tetrahydrofolate. Tetrahydrofolate + Formate + ATP <=> ADP + Orthophosphate + 10-Formyltetrahydrofolate (R00943, EC 6.3.4.3). Catalysed by methylenetetrahydrofolate dehydrogenase (NADP+) / methenyltetrahydrofolate cyclohydrolase / formyltetrahydrofolate synthetase: pug.

Methionine degradation (module M00035, complete in this genome)
Step 1: L-Methionine => S-Adenosyl-L-methionine. Orthophosphate + Diphosphate + S-Adenosyl-L-methionine <=> ATP + L-Methionine + H2O (R00177, EC 2.5.1.6). Catalysed by S-adenosylmethionine synthetase: Sam-S (126866964).
Step 2: S-Adenosyl-L-methionine => S-Adenosyl-L-homocysteine. S-Adenosyl-L-methionine + DNA cytosine <=> S-Adenosyl-L-homocysteine + 5-Methylcytosine in DNA (R04858, EC 2.1.1.37). Catalysed by DNA (cytosine-5)-methyltransferase 1: Dnmt1a (126864972), 126866393; DNA (cytosine-5)-methyltransferase 3: Dnmt3 (126868797).
Step 3: S-Adenosyl-L-homocysteine => L-Homocysteine. S-Adenosyl-L-homocysteine + H2O <=> Adenosine + L-Homocysteine (R00192, EC 3.13.2.1). Catalysed by adenosylhomocysteinase: Ahcy (126864295), 126869280.
Step 4: L-Serine + L-Homocysteine => L-Cystathionine. L-Serine + L-Homocysteine <=> L-Cystathionine + H2O (R01290, EC 4.2.1.22). Catalysed by cystathionine beta-synthase: Cbs (126873253).

Further reactions
  Sarcosine => Glycine. Sarcosine + Tetrahydrofolate + Electron-transferring flavoprotein <=> Glycine + 5,10-Methylenetetrahydrofolate + Reduced electron-transferring flavoprotein (R00611, EC 1.5.8.3). Catalysed by sarcosine dehydrogenase: 126864799.
  L-Cystathionine => L-Cysteine. L-Cystathionine + H2O <=> L-Cysteine + Ammonia + 2-Oxobutanoate (R01001, EC 4.4.1.1). Catalysed by cystathionine gamma-lyase: Cth (126871365).
  Betaine aldehyde => Betaine. Betaine aldehyde + NAD+ + H2O <=> Betaine + NADH + 2 H+ (R02565, EC 1.2.1.8). Catalysed by aldehyde dehydrogenase family 7 member A1: Aldh7A1 (126865816).
  Betaine aldehyde => Betaine. Betaine aldehyde + NADP+ + H2O <=> Betaine + NADPH + 2 H+ (R02566, EC 1.2.1.8). Catalysed by aldehyde dehydrogenase family 7 member A1: Aldh7A1.
  Tetrahydrofolate <=> 5,10-Methylenetetrahydrofolate. [Protein]-S8-aminomethyldihydrolipoyllysine + Tetrahydrofolate <=> Dihydrolipoylprotein + 5,10-Methylenetetrahydrofolate + Ammonia (R04125, EC 2.1.2.10). Catalysed by glycine cleavage system T protein (aminomethyltransferase): 126873512.
  5,10-Methylenetetrahydrofolate <=> Dihydrofolate. dUMP + 5,10-Methylenetetrahydrofolate <=> Dihydrofolate + dTMP (R02101, EC 2.1.1.45). Catalysed by thymidylate synthase: Ts (126874794).
  Dihydrofolate <=> Tetrahydrofolate. Tetrahydrofolate + NAD+ <=> Dihydrofolate + NADH + H+ (R00936, EC 1.5.1.3). Catalysed by dihydrofolate reductase: Dhfr (126872730).
  Dihydrofolate <=> Tetrahydrofolate. Tetrahydrofolate + NADP+ <=> Dihydrofolate + NADPH + H+ (R00939, EC 1.5.1.3). Catalysed by dihydrofolate reductase: Dhfr.
  5,10-Methenyltetrahydrofolate => Folinic acid. Folinic acid <=> 5,10-Methenyltetrahydrofolate + H2O (R02300, EC 2.1.2.10). Catalysed by glycine cleavage system T protein (aminomethyltransferase): 126873512.
  Folinic acid => 5,10-Methenyltetrahydrofolate. ATP + Folinic acid + H+ <=> ADP + Orthophosphate + 5,10-Methenyltetrahydrofolate (R02301, EC 6.3.3.2). Catalysed by 5-formyltetrahydrofolate cyclo-ligase: Mthfs (126863665).
  5,10-Methenyltetrahydrofolate => Tetrahydrofolate. 5'-Phosphoribosylglycinamide + 5,10-Methenyltetrahydrofolate + H2O <=> 5'-Phosphoribosyl-N-formylglycinamide + Tetrahydrofolate (R04326, EC 2.1.2.2). Catalysed by phosphoribosylamine--glycine ligase / phosphoribosylglycinamide formyltransferase / phosphoribosylformylglycinamidine cyclo-ligase: Gart (126865003).
  10-Formyltetrahydrofolate => Tetrahydrofolate. 10-Formyltetrahydrofolate + NADP+ + H2O <=> Tetrahydrofolate + CO2 + NADPH + H+ (R00941, EC 1.5.1.6). Catalysed by formyltetrahydrofolate dehydrogenase: 126874486.
  10-Formyltetrahydrofolate <=> Tetrahydrofolate. 10-Formyltetrahydrofolate + 5'-Phosphoribosylglycinamide <=> Tetrahydrofolate + 5'-Phosphoribosyl-N-formylglycinamide (R04325, EC 2.1.2.2). Catalysed by phosphoribosylamine--glycine ligase / phosphoribosylglycinamide formyltransferase / phosphoribosylformylglycinamidine cyclo-ligase: Gart.
  10-Formyltetrahydrofolate <=> Tetrahydrofolate. 10-Formyltetrahydrofolate + 1-(5'-Phosphoribosyl)-5-amino-4-imidazolecarboxamide <=> Tetrahydrofolate + 1-(5'-Phosphoribosyl)-5-formamido-4-imidazolecarboxamide (R04560, EC 2.1.2.3). Catalysed by phosphoribosylaminoimidazolecarboxamide formyltransferase / IMP cyclohydrolase: 126866147.
  Glycine + S-Adenosyl-L-methionine => Sarcosine + S-Adenosyl-L-homocysteine. S-Adenosyl-L-methionine + Glycine <=> S-Adenosyl-L-homocysteine + Sarcosine (R00367, EC 2.1.1.20). Catalysed by glycine N-methyltransferase: Gnmt (126863512).
  L-Homocysteine => L-Methionine. S-Methyl-L-methionine + L-Homocysteine <=> 2 L-Methionine (R11063, EC 2.1.1.10). Catalysed by homocysteine S-methyltransferase: 126867255, 126867257.
  Folate => Tetrahydrofolate. Tetrahydrofolate + 2 NAD+ <=> Folate + 2 NADH + 2 H+ (R00937, EC 1.5.1.3). Catalysed by dihydrofolate reductase: Dhfr.
  Folate => Tetrahydrofolate. Tetrahydrofolate + 2 NADP+ <=> Folate + 2 NADPH + 2 H+ (R00940, EC 1.5.1.3). Catalysed by dihydrofolate reductase: Dhfr.
  Folate <=> Dihydrofolate. Dihydrofolate + NAD+ <=> Folate + NADH + H+ (R02235, EC 1.5.1.3). Catalysed by dihydrofolate reductase: Dhfr.
  Folate <=> Dihydrofolate. Dihydrofolate + NADP+ <=> Folate + NADPH + H+ (R02236, EC 1.5.1.3). Catalysed by dihydrofolate reductase: Dhfr.

Other genes on the map
  126874170: glycine dehydrogenase (decarboxylating), mitochondrial isoform X1 [K00281; EC 1.4.4.2]
  126871134: dihydrolipoyl dehydrogenase, mitochondrial [K00382; EC 1.8.1.4]
  ppl (126863729): glycine cleavage system H protein, mitochondrial [K02437]

Modules complete in this genome
  Methionine degradation (M00035)
  C1-unit interconversion, eukaryotes (M00141)
  Cysteine biosynthesis, homocysteine + serine => cysteine (M00338)
  Glycine cleavage system (M00621)
